Organism: Sphingobacterium deserti. Proteins placed by automatic annotation (unreviewed entries).

Sub-pathway: heme O from protoheme
Step 1 of 1: heme o synthase (EC 2.5.1.141). Genes: ctaB (DI53_0965, A0A0B8T999)
  heme b + (2E,6E)-farnesyl diphosphate + H2O = Fe(II)-heme o + diphosphate [RHEA:28070]

Pathway: heme O biosynthesis (porphyrin-containing compound metabolism) in Sphingobacterium deserti.
